MapMan bin: Carbohydrate metabolism > starch metabolism > degradation > hydrolysis and phosphorolysis > amylase activities > alpha amylase
Species: Lonicera japonica
Database: MapMan bin assignment (PLAZA 5.0)
Identifier: 3.2.3.3.1.1
Parent bin: Carbohydrate metabolism > starch metabolism > degradation > hydrolysis and phosphorolysis > amylase activities

Genes assigned to this bin (16):
Lj3A1042T89, Lj4A16G126, Lj4A55T45, Lj4A802G107, Lj6A793T95, Lj6C74T13, Lj6C8T1, Lj8A319T58, Lj8A319T59, Lj8A319T60, Lj8A320G45, Lj8A320T42, Lj8A320T43, Lj8A321G36, Lj8A321T34, Lj8A321T35
